MapMan bin: Protein translocation > chloroplast > inner envelope TIC translocation system > AAA-ATPase motor complex > malate dehydrogenase component
Species: Physcomitrium patens
Database: MapMan bin assignment (MapMan store resource 542)
Identifier: 23.1.3.4.3
Parent bin: Protein translocation > chloroplast > inner envelope TIC translocation system > AAA-ATPase motor complex

Genes assigned to this bin (2):
- pp3c14_9020v3.1
- pp3c17_6520v3.1
